Cysteine biosynthesis in Allomeiothermus silvanus DSM 9946

Genome GCF_000092125.1 (Deinococcota); 5 of 8 orthologous groups present.

- MET3, Sulfate adenylyltransferase small subunit (COG2046; EC 2.7.7.4): MESIL_RS16685 (WP_041653821.1, 371 aa)
- CysC, Adenylylsulfate kinase (COG0529; EC 2.7.1.25): MESIL_RS16695 (WP_013159650.1, 178 aa)
- CysH, Phosphoadenylyl sulfate (PAPS) reductase (COG0175; EC 1.8.4.8): MESIL_RS16690 (WP_049777952.1, 202 aa)
- CysI, Sulfite reductase beta subunit (hemoprotein) (COG0155; EC 1.8.1.2): MESIL_RS16650 (WP_013159641.1, 562 aa)
- CysK, Cysteine synthase (COG0031; EC 2.5.1.47): MESIL_RS05500 (WP_013157573.1, 303 aa)
Not found in this genome: CysN (COG2895), CysJ (COG0369), CysE (COG1045)
